phaeogem Ectocarpus subulatus: inosine-5'-phosphate biosynthesis II
Organism: Ectocarpus subulatus
5 reactions and 9 genes.

- 5-amino-1-(5-phospho-D-ribosyl)imidazole-4-carboxylate + 2 H+ <=> 5-amino-1-(5-phospho-β-D-ribosyl)imidazole + CO2 in the cytosol. 1-(5-Phospho-D-ribosyl)-5-amino-4-imidazolecarboxylate carboxy-lyase, encoded by (EsuBft135_13) or (EsuBft135_12).
- IMP + H2O <=> 5-formamido-1-(5-phospho-D-ribosyl)-imidazole-4-carboxamide in the cytosol. IMP 1,2-hydrolase (decyclizing), encoded by EsuBft803_14.
- an N10-formyltetrahydrofolate + 5-amino-1-(5-phospho-D-ribosyl)imidazole-4-carboxamide <=> a tetrahydrofolate + 5-formamido-1-(5-phospho-D-ribosyl)-imidazole-4-carboxamide in the cytosol. 10-Formyltetrahydrofolate:5'-phosphoribosyl-5-amino-4-, encoded by EsuBft803_14.
- ATP + 5-amino-1-(5-phospho-D-ribosyl)imidazole-4-carboxylate + L-aspartate => H+ + ADP + phosphate + 5'-phosphoribosyl-4-(N-succinocarboxamide)-5-aminoimidazole in the cytosol. phosphoribosylaminoimidazolesuccinocarboxamide synthase, encoded by (EsuBft135_12) or (EsuBft1139_5) or (EsuBft1139_7) or (EsuBft1139_6).
- 5'-phosphoribosyl-4-(N-succinocarboxamide)-5-aminoimidazole => fumarate + 5-amino-1-(5-phospho-D-ribosyl)imidazole-4-carboxamide in the cytosol. 1-(5'-Phosphoribosyl)-5-amino-4-(N-succinocarboxamide)-imidazole, encoded by (EsuBft1032_6) or (EsuBft59_7 and EsuBft59_6) or (EsuBft59_6).